Organism: Punica granatum
Source: MapMan bin assignment (PLAZA 5.0)

Genes assigned to this bin (6):
PGR031G1191, PGR083G0907, PGR119G0596, PGR044G1802, PGR004G1078, PGR042G0431

MapMan bin: Phytohormone action > cytokinin > biosynthesis > adenylate isopentenyltransferase
Identifier: 11.4.1.1
Parent bin: Phytohormone action > cytokinin > biosynthesis
